Protein biosynthesis > translation initiation > Pre-Initiation Complex (PIC) module > eIF3 mRNA-to-PIC binding complex > component eIF3k
Helianthus annuus, MapMan bin assignment (PLAZA 5.0)

Identifier: 17.4.1.3.11
Parent bin: Protein biosynthesis > translation initiation > Pre-Initiation Complex (PIC) module > eIF3 mRNA-to-PIC binding complex

Genes assigned to this bin (1):
- HanXRQChr10g0319821
